Phosphatidylinositol phosphate biosynthesis in Arthrobacter yangruifuii

Class: Phospholipid metabolism. Proteins placed by automatic annotation (unreviewed entries).

Member. Genes: GD627_07310 (A0A5N6MQV3)
  a CDP-1,2-diacyl-sn-glycerol + 1D-myo-inositol 3-phosphate = a 1,2-diacyl-sn-glycero-3-phospho-(1D-myo-inositol-3-phosphate) + CMP + H(+) [RHEA:60504]
  1,2-di-(9Z-octadecenoyl)-sn-glycero-3-cytidine-5'-diphosphate + 1D-myo-inositol 3-phosphate = 1,2-di-(9Z-octadecenoyl)-sn-glycero-3-phospho-(1D-myo-inositol-3-phosphate) + CMP + H(+) [RHEA:61216]
